Lipid metabolism > glycerolipid biosynthesis > phosphatidylcholine > aminoalcohol phosphotransferase
Triticum dicoccoides, MapMan bin assignment (PLAZA 5.0)

Identifier: 5.2.5.4
Parent bin: Lipid metabolism > glycerolipid biosynthesis > phosphatidylcholine

Genes assigned to this bin (4):
TRIDC6AG008890 TRIDC7AG020500 LOC119322749 LOC119337067
